Organism: Mus musculus (translated from human by orthology)
Evidence: text mining, prediction, high-throughput screens or automatic expansion of pathway diagrams; not curated as such by hand

Text-mined or predicted regulation:
Cdk1 (Cyclin-dependent kinase 1) acts on [this gene product] [NetworKIN; PMID 17570479]
Transcription factors without a cited paper, each regulates transcription of [this gene product]: Ctcf [ENCODE-proximal, PAZAR, DoRothEA confidence D]; Egr1, Ets1, Tfap2c [PAZAR, DoRothEA confidence D]; Irf2, Smad5, Sox9 [ReMap, DoRothEA confidence D]
Phosphorylation at Ser212 by Cdk1 [KEA; PMID 17570479]

Target: Srsf9
Identifier: Q9D0B0
Protein name: Serine/arginine-rich splicing factor 9